L-histidine degradation into L-glutamate in Haloferax marinum

Class: Amino-acid degradation. Proteins placed by automatic annotation (unreviewed entries).

Sub-pathway: N-formimidoyl-L-glutamate from L-histidine
Step 1 of 3: histidine ammonia-lyase (EC 4.3.1.3). Genes: hutH (GJR99_15880, A0A6A8GE16)
  L-histidine = trans-urocanate + NH4(+) [RHEA:21232]
Step 2 of 3: urocanate hydratase (EC 4.2.1.49). Genes: hutU (GJR99_15895, A0A6A8GA11)
  4-imidazolone-5-propanoate = trans-urocanate + H2O [RHEA:13101]
Step 3 of 3: imidazolonepropionase (EC 3.5.2.7). Genes: hutI (GJR99_15885, A0A6A8GAV6)
  4-imidazolone-5-propanoate + H2O = N-formimidoyl-L-glutamate [RHEA:23660]
